Serine biosynthesis in Aerococcus Group 1 ACS-120-V-Col10a

Genome GCF_000193205.1 (Bacilli); 4 of 4 orthologous groups present.

- SerA, Phosphoglycerate dehydrogenase (COG0111; EC 1.1.1.95): HMPREF9243_RS01265 (WP_013668883.1, 327 aa), HMPREF9243_RS01300 (WP_013669018.1, 311 aa), HMPREF9243_RS03045 (WP_013669991.1, 319 aa), HMPREF9243_RS06080 (WP_013670026.1, 394 aa), HMPREF9243_RS08545 (WP_013669553.1, 318 aa)
  (2R)-3-phosphoglycerate + NAD(+) = 3-phosphooxypyruvate + NADH + H(+)
- SerC, Phosphoserine aminotransferase (COG1932; EC 2.6.1.52): HMPREF9243_RS06085 (WP_013668648.1, 363 aa)
  (1) O-phospho-L-serine + 2-oxoglutarate = 3-phosphooxypyruvate + L-glutamate. (2) 4-(phosphooxy)-L-threonine + 2-oxoglutarate = (R)-3-hydroxy-2-oxo-4-phosphooxybutanoate + L-glutamate
- SerB, Phosphoserine phosphatase (COG0560; EC 3.1.3.3): HMPREF9243_RS10030 (WP_013669706.1, 392 aa)
  (1) O-phospho-L-serine + H2O = L-serine + phosphate. (2) O-phospho-D-serine + H2O = D-serine + phosphate
- GlyA, Glycine/serine hydroxymethyltransferase (COG0112; EC 2.1.2.1): HMPREF9243_RS05965 (WP_013668788.1, 405 aa)
  (6R)-5,10-methylene-5,6,7,8-tetrahydrofolate + glycine + H2O = (6S)-5,6,7,8-tetrahydrofolate + L-serine
